MapMan bin: Protein modification > protein folding > nascent polypeptide chaperone (TF)
Species: Helianthus annuus
Database: MapMan bin assignment (PLAZA 5.0)
Identifier: 18.13.3
Parent bin: Protein modification > protein folding

Genes assigned to this bin (2):
- HanXRQChr13g0408251
- HanXRQChr03g0076861
